Oxidative phosphorylation in Basilea psittacipulmonis DSM 24701

Class: Energy metabolism. Proteins placed by automatic annotation (unreviewed entries).

Member: cytochrome-c oxidase (EC 7.1.1.9). Genes: IX83_02510 (A0A077DCL4)
  4 Fe(II)-[cytochrome c] + O2 + 8 H(+)(in) = 4 Fe(III)-[cytochrome c] + 2 H2O + 4 H(+)(out) [RHEA:11436]
Other members. Genes: IX83_02525 (A0A077DFZ7)
